# Integrated stress response (ISR) signaling pathway - Aggregatimonas sangjinii
KEGG pathway asag04156
Organism: Aggregatimonas sangjinii (Prokaryotes > Bacteria > Bacteroidota > Aggregatimonas)
Genes are placed on KEGG's reference pathway by orthology. The organism may not use every step.
Class: Cellular Processes > Cell growth and death

Genes:
* htpG (FGM00_03735): molecular chaperone HtpG [K04079]
* FGM00_01345: tRNA-Met [K14230]
* FGM00_06180: tRNA-Met [K14230]
* FGM00_18070: tRNA-Met [K14230]
* dnaK (FGM00_08775): molecular chaperone DnaK [K04043]
* groL (FGM00_00945): chaperonin GroEL [K04077; EC 5.6.1.7]
